EMBL GEMs Woeseia oceani XK5: NAD Metabolism
Organism: Woeseia oceani XK5
5 reactions and 4 genes.
The model file names no subsystems; reactions are grouped by the subsystem or pathway that their identifiers have in BiGG, VMH, KEGG or MetaCyc, so a group may be only a fragment of its pathway.

1. Nicotinate-mononucleotide adenylyltransferase, EC 6.3.5.1
   ATP + Deamino-NAD+ + L-Glutamine + H2O → AMP + L-Glutamate + H+ + NAD+ + Diphosphate  (cytosol)
   Genes: WP_068617219.1 or WP_068619010.1

2. Nicotinamide ribonucleotide phosphohydrolase, EC 3.1.3.5
   H2O + NMN → Phosphate + N Ribosylnicotinamide C11H15N2O5  (cytosol)
   Genes: WP_068617221.1 or WP_082990168.1

3. Nucleotide phosphatase, EC 2.4.2.1
   H+ + Nicotinate + Alpha-D-Ribose 1-phosphate → Phosphate + Nicotinate D-ribonucleoside  (cytosol)

4. Nicotinate D-ribonucleotide synthase (ATP), EC 2.7.1.173
   ATP + Nicotinate D-ribonucleoside → ADP + H+ + Nicotinate D-ribonucleotide  (cytosol)
   Genes: WP_068617221.1

5. 5'-nucleotidase, EC 3.1.3.5
   H2O + Nicotinate D-ribonucleotide → Phosphate + Nicotinate D-ribonucleoside  (cytosol)
   Genes: WP_082990168.1